# Protein degradation > peptide tagging > Related-to-Ubiquitin (RUB/NEDD8)-anchor modification (neddylation) > RUB deconjugation of neddylated cullin > COP9 signalosome complex > CSN4 component

Organism: Ostreococcus lucimarinus
Source: MapMan bin assignment (Mercator4 X4, Ensembl Plants 39)

Genes assigned to this bin (1):
- OSTLU_26807 (predicted protein)

Identifier: 19.4.3.7.1.4
Parent bin: Protein degradation > peptide tagging > Related-to-Ubiquitin (RUB/NEDD8)-anchor modification (neddylation) > RUB deconjugation of neddylated cullin > COP9 signalosome complex
